Organism: Naganishia liquefaciens. Proteins placed by automatic annotation (unreviewed entries).

Other members. Genes: NliqN6_1375 (A0A8H3TPV7), NliqN6_1544 (A0A8H3TQ31), NliqN6_1451 (A0A8H3TQD4), NliqN6_2264 (A0A8H3TRG2), NliqN6_2446 (A0A8H3TTQ6), NliqN6_3956 (A0A8H3TUZ1), NliqN6_5683 (A0A8H3TX98), NliqN6_5640 (A0A8H3TYM6), NliqN6_6393 (A0A8H3TZX4), NliqN6_5701 (A0A8H3U016), NliqN6_6806 (A0A8H3U0C7), NliqN6_1580 (A0A8H3YDG0), NliqN6_0578 (A0A8H3YDW2), NliqN6_2199 (A0A8H3YF13), NliqN6_5258 (A0A8H3YIS3)

Pathway: protein ubiquitination (protein modification) in Naganishia liquefaciens.
